Isopentenyl diphosphate biosynthesis via mevalonate pathway in Tribolium castaneum

Class: Isoprenoid biosynthesis. Proteins placed by automatic annotation (unreviewed entries).

Sub-pathway: isopentenyl diphosphate from (R)-mevalonate
Step 1 of 3: mevalonate kinase (EC 2.7.1.36). Genes: AUGUSTUS-3.0.2_15408 (TcasGA2_TC015408, D2A4R0)
  (R)-mevalonate + ATP = (R)-5-phosphomevalonate + ADP + H(+) [RHEA:17065]

Not placed at a step:
Other members. Genes: AUGUSTUS-3.0.2_32194 (TcasGA2_TC032194, A0A139WMR2)
